Pathway: Bacterial invasion of epithelial cells - Bathycoccus prasinos
KEGG pathway bpg05100
Organism: Bathycoccus prasinos (Eukaryotes > Plants > Green algae > Mamiellophyceae)
Projected from a reference pathway through KEGG orthologs, so not all of it need apply to this organism.
Class: Human Diseases > Infectious disease: bacterial

## Interactions and regulation (reference wiring, genes placed by orthology)
- Key: -> activation, -| inhibition, => induced expression, =| repressed expression, --- binding, -+- dissociation, ..> indirect effect, -/- lost interaction, ... state change.
- Bathy10g00840 [WASL] -> Bathy12g02540 [ACTR2] group (Bathy12g02540 [ACTR2], Bathy01g02220 [ACTR3], Bathy01g01040 [ARPC4], Bathy08g01090 [ARPC3], Bathy07g01900 [ARPC2])

## Genes
- Bathy05g03240: hypothetical protein [K04392]
- Bathy10g00840: hypothetical protein [K23612]
- Bathy12g02540: actin [K17260]
- Bathy01g02220: hypothetical protein [K18584]
- Bathy07g01900: peptidase putative [K05758]
- Bathy08g01090: actin-related protein 2/3 complex subunit 3 [K05756]
- Bathy01g01040: Actin-related protein 2/3 complex subunit 4 [K05755]
- Bathy01g01710: hypothetical protein [K04646]
